Lipopolysaccharide biosynthesis in Hanstruepera neustonica

Class: Bacterial outer membrane biogenesis. Proteins placed by automatic annotation (unreviewed entries).

Member: 3-deoxy-8-phosphooctulonate synthase (EC 2.5.1.55). Genes: C1T31_05225 (A0A2K1E0C6)
  D-arabinose 5-phosphate + phosphoenolpyruvate + H2O = 3-deoxy-alpha-D-manno-2-octulosonate-8-phosphate + phosphate [RHEA:14053]
